Gut microbiome atlas model msp_1834: Phenylalanine, tyrosine and tryptophan biosynthesis
Organism: unclassified Prevotellaceae (metagenomic species pangenome msp_1834)
18 reactions.
The model file names no subsystems; reactions are grouped by the subsystem or pathway that their identifiers have in BiGG, VMH, KEGG or MetaCyc, so a group may be only a fragment of its pathway.

1. L-Serine hydro-lyase (adding indoleglycerol-phosphate) (rxn00474), EC 4.2.1.20
   L-Serine + indol -> H2O + L-Tryptophan  (cytosol)

2. L-Arogenate hydro-lyase (decarboxylating) (rxn00490), EC 4.2.1.51, 4.2.1.91
   H+ + Pretyrosine -> H2O + CO2 + L-Phenylalanine  (cytosol)

3. Phosphoenolpyruvate:D-erythrose-4-phosphate (rxn01332), EC 2.5.1.54, 4.1.2.15
   H2O + Phosphoenolpyruvate + D-Erythrose4-phosphate -> Phosphate + H+ + DAHP  (cytosol)

4. 2-Dehydro-3-deoxy-D-arabino-heptonate 7-phosphate phosphate-lyase (rxn02212), EC 4.2.3.4, 4.6.1.3
   DAHP -> Phosphate + H+ + 5-Dehydroquinate  (cytosol)

5. 3-Dehydroquinate hydro-lyase (rxn02213), EC 4.2.1.10
   5-Dehydroquinate -> H2O + 3-Dehydroshikimate  (cytosol)

6. Shikimate:NADP+ 5-oxidoreductase (rxn01740), EC 1.1.1.25, 1.1.1.282
   NADP + Shikimate <-> NADPH + H+ + 3-Dehydroshikimate  (cytosol)

7. (1S,2R)-1-C-(indol-3-yl)glycerol 3-phosphate (rxn01682), EC 4.1.2.8, 4.2.1.20
   Glyceraldehyde3-phosphate + indol -> Indoleglycerol phosphate  (cytosol)

8. ATP:shikimate 3-phosphotransferase (rxn01739), EC 2.7.1.71
   ATP + Shikimate -> ADP + 3-phosphoshikimate  (cytosol)

9. Phosphoenolpyruvate:3-phosphoshikimate (rxn02476), EC 2.5.1.19
   Phosphoenolpyruvate + 3-phosphoshikimate <-> Phosphate + H+ + 5-O--1-Carboxyvinyl-3-phosphoshikimate  (cytosol)

10. 5-O-(1-Carboxyvinyl)-3-phosphoshikimate phosphate-lyase (rxn01255), EC 4.2.3.5
   5-O--1-Carboxyvinyl-3-phosphoshikimate -> Phosphate + H+ + Chorismate  (cytosol)

11. Chorismate pyruvate-lyase (amino-accepting) (rxn00726), EC 4.1.3.27
   NH3 + Chorismate -> H2O + Pyruvate + H+ + Anthranilate  (cytosol)

12. N-(5-Phospho-D-ribosyl)anthranilate:pyrophosphate (rxn00791), EC 2.4.2.18
   Anthranilate + PRPP -> PPi + N-5-phosphoribosyl-anthranilate  (cytosol)

13. N-(5-Phospho-beta-D-ribosyl)anthranilate ketol-isomerase (rxn02508), EC 5.3.1.24
   N-5-phosphoribosyl-anthranilate <-> 1-(2-carboxyphenylamino)-1-deoxyribulose 5-phosphate  (cytosol)

14. 1-(2-Carboxyphenylamino)-1-deoxy-D-ribulose-5-phosphate (rxn02507), EC 4.1.1.48
   H+ + 1-(2-carboxyphenylamino)-1-deoxyribulose 5-phosphate -> H2O + CO2 + Indoleglycerol phosphate  (cytosol)

15. Chorismate pyruvate-lyase (amino-accepting) (rxn00727), EC 4.1.3.27
   L-Glutamine + Chorismate -> Pyruvate + L-Glutamate + H+ + Anthranilate  (cytosol)

16. Chorismate pyruvatemutase (rxn01256), EC 5.4.99.5
   Chorismate -> Prephenate  (cytosol)

17. Prephenate hydro-lyase (decarboxylating) (rxn01000), EC 4.2.1.51, 4.2.1.91
   H+ + Prephenate -> H2O + CO2 + Phenylpyruvate  (cytosol)

18. Prephenate:NAD+ oxidoreductase(decarboxylating) (rxn01268), EC 1.3.1.12, 1.3.1.43, 1.3.1.52
   NAD + Prephenate -> NADH + CO2 + p-hydroxyphenylpyruvate  (cytosol)